Organism: Serendipita vermifera MAFF 305830. Proteins placed by automatic annotation (unreviewed entries).

Sub-pathway: L-threonine from L-aspartate
Step 2 of 5: aspartate-semialdehyde dehydrogenase (EC 1.2.1.11). Genes: M408DRAFT_333159 (A0A0C2W677)
  L-aspartate 4-semialdehyde + phosphate + NADP(+) = 4-phospho-L-aspartate + NADPH + H(+) [RHEA:24284]
Step 3 of 5: homoserine dehydrogenase (EC 1.1.1.3). Genes: M408DRAFT_333539 (A0A0C3AMU2)
  L-homoserine + NADP(+) = L-aspartate 4-semialdehyde + NADPH + H(+) [RHEA:15761]
Step 4 of 5: homoserine kinase (EC 2.7.1.39). Genes: M408DRAFT_133567 (A0A0C3B9L5)
  L-homoserine + ATP = O-phospho-L-homoserine + ADP + H(+) [RHEA:13985]

Not placed at a step:
Other members. Genes: M408DRAFT_161208 (A0A0C3ATL7)

Pathway: L-threonine biosynthesis (amino-acid biosynthesis) in Serendipita vermifera MAFF 305830.
